Methylglyoxal Metabolism in Allokutzneria albata DSM 44149
Subsystem of EMBL GEMs Allokutzneria albata DSM 44149, a genome-scale metabolic model of Allokutzneria albata DSM 44149. It holds 4 reactions and 10 genes.
The model file names no subsystems; reactions are grouped by the subsystem or pathway that their identifiers have in BiGG, VMH, KEGG or MetaCyc, so a group may be only a fragment of its pathway.

1. Methylglyoxal synthase, EC 4.2.3.3
   Dihydroxyacetone phosphate -> Methylglyoxal + Phosphate  (cytosol)
   Genes: WP_030426777.1 (can also be spontaneous)

2. Aldose reductase (methylglyoxal), EC 1.1.1.-
   H+ + Methylglyoxal + NADPH -> Acetol + NADP+  (cytosol)
   Genes: WP_030426542.1 or WP_030428707.1 or WP_030433033.1 or WP_030433814.1 or WP_052406827.1

3. Lactoylglutathione lyase, EC 4.4.1.5
   Reduced glutathione + Methylglyoxal -> (R)-S-Lactoylglutathione  (cytosol)
   Genes: WP_030432035.1

4. Hydroxyacylglutathione hydrolase, EC 3.1.2.6
   H2O + (R)-S-Lactoylglutathione -> Reduced glutathione + H+ + D-Lactate  (cytosol)
   Genes: WP_030430117.1 or WP_030433527.1 or WP_043810746.1